Cell cycle organisation > DNA replication > elongation > DNA polymerase delta complex > component POLD1
Citrus clementina, MapMan bin assignment (PLAZA 5.0)

Identifier: 13.2.3.2.1
Parent bin: Cell cycle organisation > DNA replication > elongation > DNA polymerase delta complex

Genes assigned to this bin (1):
- LOC18041330 (DNA polymerase delta catalytic subunit)
